Central Metabolism in Actinomyces provencensis SN12
Subsystem of EMBL GEMs Actinomyces provencensis SN12, a genome-scale metabolic model of Actinomyces provencensis SN12. It holds 4 reactions and 7 genes.
The model file names no subsystems; reactions are grouped by the subsystem or pathway that their identifiers have in BiGG, VMH, KEGG or MetaCyc, so a group may be only a fragment of its pathway.

reaction | equation | compartment | EC | gene rule | PMID
Fumarate reductase / succinate dehydrogenase (irreversible) (periplasmic, membrane potential dissipating) | Menaquinone 8 [cytosol] + Succinate [cytosol] + 2 H+ [periplasm] -> Fumarate [cytosol] + 2 H+ [cytosol] + Menaquinol 8 [cytosol] | several | - | WP_075890736.1 and WP_075890737.1 and WP_078062114.1 | -
Gamma-hydroxybutyrate dehydrogenase (NADPH) | H+ + NADPH + Succinic semialdehyde <-> Gamma-hydroxybutyrate + NADP+ | cytosol | 1.1.1.-, 1.1.1. | WP_078062242.1 | -
Inositol 2-dehydrogenase | Myo-Inositol + NAD+ -> H+ + NADH + 2-Inosose | cytosol | 1.1.1.18 | WP_075888924.1 or WP_078062589.1 | -
Pyruvate,phosphate dikinase. | ATP + Phosphate + Pyruvate -> AMP + H+ + Phosphoenolpyruvate + Diphosphate | cytosol | 2.7.9.1 | WP_075892335.1 | -